Pathway: Biosynthesis of various plant secondary metabolites - Rhodococcus coprophilus
KEGG pathway rcr00999
Organism: Rhodococcus coprophilus (Prokaryotes > Bacteria > Actinomycetota > Rhodococcus)
The steps and any description are KEGG's general ones. This genome's genes are matched to them by orthology.
Class: Metabolism > Biosynthesis of other secondary metabolites

[Reactions]
  L-Methionine => S-Adenosyl-L-methionine. Orthophosphate + Diphosphate + S-Adenosyl-L-methionine <=> ATP + L-Methionine + H2O (R00177, EC 2.5.1.6). Catalysed by S-adenosylmethionine synthetase: metK (NCTC10994_00646).
  cis-beta-D-Glucosyl-2-hydroxycinnamate => cis-2-Hydroxycinnamate. cis-beta-D-Glucosyl-2-hydroxycinnamate + H2O <=> cis-2-Hydroxycinnamate + D-Glucose (R04998, EC 3.2.1.21). Catalysed by beta-glucosidase: bglA (NCTC10994_00146).
  3-Dehydroshikimate => 3,5-Dehydroshikimate. 3-Dehydroshikimate + NADP+ <=> 3,5-Dehydroshikimate + NADPH + H+ (R12885, EC 1.1.1.25). Catalysed by shikimate dehydrogenase: aroE_2 (NCTC10994_01209).
